Carbohydrate-active enzymes of one genome, by CAZy family (locus or protein name [GenBank protein]).
Glycoside Hydrolases (GH) in 1 proteins; GlycosylTransferases (GT) in 1 proteins; Polysaccharide Lyases (PL) in 1 proteins; Auxiliary Activitys (AA) in 1 proteins; Carbohydrate-Binding Modules (CBM) in 3 proteins

GH18
  ORF121 [AAQ91647.1]
GT1
  UDP-glucose: ecdysteroid glucosyltransferase (EGT;UGT21A3) [AAC09376.2]
PL23
  CFDNVgORF45 [NP_932654.1]
AA10
  ORF60 (Gp50) [AAQ91667.1]
CBM14
  ORF138 [AAQ91758.1]
  ORF104 [AAQ91756.1]
  viral capsid associated protein (Orf78) [AAQ91781.1]

Name of this entry: Choristoneura fumiferana DEF multiple nucleopolyhedrovirus.